Hexose metabolism in Winogradskyella flava

Class: Carbohydrate metabolism. Proteins placed by automatic annotation (unreviewed entries).

Member: aldose 1-epimerase (EC 5.1.3.3). Genes: H7F21_10680 (A0A842IUX4)
  alpha-D-glucose = beta-D-glucose [RHEA:10264]
